EMBL GEMs Dickeya zeae Ech586: Transport, extracellular
Organism: Dickeya zeae Ech586
50 reactions and 33 genes.
The model file names no subsystems; reactions are grouped by the subsystem or pathway that their identifiers have in BiGG, VMH, KEGG or MetaCyc, so a group may be only a fragment of its pathway.

1. Acetaldehyde reversible transport (ACALDt)
   Acetaldehyde [extracellular space] <=> Acetaldehyde [cytosol]
   Genes: none (spontaneous)

2. N-acetyl-D-mannosamine transport via PTS (ACMANApts)
   Phosphoenolpyruvate [cytosol] + N-Acetyl-D-mannosamine [extracellular space] => N-Acetyl-D-mannosamine 6-phosphate [cytosol] + Pyruvate [cytosol]
   Genes: WP_012883548.1 and WP_012883549.1 and WP_012884646.1 and WP_012884647.1 and WP_012884648.1

3. Pyruvate transport in via proton symport (PYRt2)
   H+ [extracellular space] + Pyruvate [extracellular space] <=> H+ [cytosol] + Pyruvate [cytosol]
   Genes: WP_012886519.1

4. Adenine transport in via proton symport (ADEt2)
   Adenine [extracellular space] + H+ [extracellular space] => Adenine [cytosol] + H+ [cytosol]
   Genes: WP_012886712.1

5. L alanine reversible transport via proton symport (ALAt2r)
   L-Alanine [extracellular space] + H+ [extracellular space] <=> L-Alanine [cytosol] + H+ [cytosol]
   Genes: WP_012884178.1

6. ARGtiDF (ARGt5r)
   L-Arginine [extracellular space] <=> L-Arginine [cytosol]
   Genes: WP_012885167.1

7. Aspartate transport via proton symport (2 H) (ASPt2_2)
   L-Aspartate [extracellular space] + 2 H+ [extracellular space] => L-Aspartate [cytosol] + 2 H+ [cytosol]
   Genes: WP_012886650.1

8. L-asparate transport via proton symport (3 H) (ASPt2_3)
   L-Aspartate [extracellular space] + 3 H+ [extracellular space] => L-Aspartate [cytosol] + 3 H+ [cytosol]
   Genes: WP_019844855.1

9. Butyrate transport via proton symport, reversible (BUTt2r)
   Butyrate (n-C4:0) [extracellular space] + H+ [extracellular space] <=> Butyrate (n-C4:0) [cytosol] + H+ [cytosol]

10. CO2 transporter via diffusion (CO2t)
   CO2 [extracellular space] <=> CO2 [cytosol]
   Genes: none (spontaneous)

11. Deoxyadenosine transport in via proton symport (DADNt2)
   Deoxyadenosine [extracellular space] + H+ [extracellular space] => Deoxyadenosine [cytosol] + H+ [cytosol]
   Genes: WP_012885645.1

12. Deoxycytidine transport in via proton symport (DCYTt2)
   Deoxycytidine [extracellular space] + H+ [extracellular space] => Deoxycytidine [cytosol] + H+ [cytosol]
   Genes: WP_012885645.1

13. D lactate transport via proton symport (D_LACt2)
   H+ [extracellular space] + D-Lactate [extracellular space] <=> H+ [cytosol] + D-Lactate [cytosol]
   Genes: WP_012884439.1

14. Deoxyuridine transport in via proton symport (DURIt2)
   Deoxyuridine [extracellular space] + H+ [extracellular space] => Deoxyuridine [cytosol] + H+ [cytosol]
   Genes: WP_012885645.1

15. Formate transport via diffusion (FORt)
   Formate [extracellular space] <=> Formate [cytosol]
   Genes: WP_012884951.1

16. Fructose transport via PEP:Pyr PTS (f6p generating) (FRUpts2)
   Phosphoenolpyruvate [cytosol] + D-Fructose [extracellular space] => D-Fructose 6-phosphate [cytosol] + Pyruvate [cytosol]
   Genes: WP_012883548.1 and WP_012883549.1 and WP_012884646.1 and WP_012884647.1 and WP_012884648.1

17. Fumarate transport via proton symport (2 H) (FUMt2_2)
   Fumarate [extracellular space] + 2 H+ [extracellular space] => Fumarate [cytosol] + 2 H+ [cytosol]
   Genes: WP_012886650.1

18. Fumarate transport via proton symport (3 H) (FUMt2_3)
   Fumarate [extracellular space] + 3 H+ [extracellular space] => Fumarate [cytosol] + 3 H+ [cytosol]
   Genes: WP_019844855.1

19. Glyceraldehyde facilitated diffusion (GLYALDt)
   D-Glyceraldehyde [extracellular space] <=> D-Glyceraldehyde [cytosol]
   Genes: WP_012886542.1

20. Glycerol transport via channel (GLYCt)
   Glycerol [cytosol] <=> Glycerol [extracellular space]
   Genes: WP_012886542.1

21. Glycine reversible transport via proton symport (GLYt2r)
   Glycine [extracellular space] + H+ [extracellular space] <=> Glycine [cytosol] + H+ [cytosol]
   Genes: WP_012884178.1

22. Guanine reversible transport via proton symport (GUAt2r)
   Guanine [extracellular space] + H+ [extracellular space] => Guanine [cytosol] + H+ [cytosol]
   Genes: WP_012886712.1

23. H2O transport via diffusion (H2Ot)
   H2O [extracellular space] <=> H2O [cytosol]
   Genes: none (spontaneous)

24. H2St
   Hydrogen sulfide [extracellular space] <=> Hydrogen sulfide [cytosol]
   Genes: none (spontaneous)

25. Potassium reversible transport  via proton symport (Kt2r)
   H+ [extracellular space] + Potassium [extracellular space] => H+ [cytosol] + Potassium [cytosol]
   Genes: WP_012882952.1

26. Lactose transport via proton symport (LCTSt)
   H+ [extracellular space] + Lactose [extracellular space] <=> H+ [cytosol] + Lactose [cytosol]
   Genes: WP_012885212.1

27. L lactate reversible transport via proton symport (L_LACt2r)
   H+ [extracellular space] + L-Lactate [extracellular space] <=> H+ [cytosol] + L-Lactate [cytosol]
   Genes: WP_012886519.1

28. L lysine reversible transport via proton symport (LYSt2r)
   H+ [extracellular space] + L-Lysine [extracellular space] => H+ [cytosol] + L-Lysine [cytosol]
   Genes: WP_012885023.1

29. LYStiDF (LYSt5r)
   L-Lysine [extracellular space] <=> L-Lysine [cytosol]
   Genes: WP_012885167.1

30. Malate transport via proton symport (2 H) (MALt2_2)
   2 H+ [extracellular space] + L-Malate [extracellular space] => 2 H+ [cytosol] + L-Malate [cytosol]
   Genes: WP_012886650.1

31. Alpha ketoglutaratemalate transporter (AKGMAL)
   2-Oxoglutarate [cytosol] + L-Malate [extracellular space] <=> L-Malate [cytosol] + 2-Oxoglutarate [extracellular space]
   Genes: WP_012886317.1

32. 2 oxoglutarate reversible transport via symport (AKGt2r)
   2-Oxoglutarate [extracellular space] + H+ [extracellular space] <=> 2-Oxoglutarate [cytosol] + H+ [cytosol]
   Genes: WP_012885931.1 or WP_012886668.1

33. Malate transport via proton symport (3 H) (MALt2_3)
   3 H+ [extracellular space] + L-Malate [extracellular space] => 3 H+ [cytosol] + L-Malate [cytosol]
   Genes: WP_019844855.1

34. Mannose-6-phosphate transport via phosphate antiport (MAN6Pt6_2)
   2 Phosphate [cytosol] + D-Mannose 6-phosphate [extracellular space] => D-Mannose 6-phosphate [cytosol] + 2 Phosphate [extracellular space]
   Genes: WP_012883310.1

35. Sodium proton antiporter  HNA is 11 (NAt3_1)
   Sodium [cytosol] + H+ [extracellular space] => H+ [cytosol] + Sodium [extracellular space]
   Genes: WP_012883419.1 or WP_012884446.1

36. Ammonia reversible transport (NH4t)
   Ammonium [extracellular space] <=> Ammonium [cytosol]
   Genes: WP_012883770.1 (can also be spontaneous)

37. NMN permease (NMNP)
   NMN [extracellular space] => NMN [cytosol]
   Genes: WP_012883925.1

38. O2 transport  diffusion (O2t)
   O2 [extracellular space] <=> O2 [cytosol]
   Genes: none (spontaneous)

39. Ornithine transport via diffusion (ORNt)
   Ornithine [extracellular space] <=> Ornithine [cytosol]
   Genes: WP_012885167.1

40. Phosphate reversible transport via symport (PIt2r)
   H+ [extracellular space] + Phosphate [extracellular space] <=> H+ [cytosol] + Phosphate [cytosol]
   Genes: WP_012886686.1

41. Pantothenate sodium symporter (PNTOt4)
   Sodium [extracellular space] + (R)-Pantothenate [extracellular space] <=> Sodium [cytosol] + (R)-Pantothenate [cytosol]
   Genes: WP_012883005.1

42. L proline reversible transport via proton symport (PROt2r)
   H+ [extracellular space] + L-Proline [extracellular space] <=> H+ [cytosol] + L-Proline [cytosol]
   Genes: WP_012884031.1

43. Na+/Proline-L symporter (PROt4)
   Sodium [extracellular space] + L-Proline [extracellular space] => Sodium [cytosol] + L-Proline [cytosol]
   Genes: WP_012886129.1 or WP_012886508.1

44. SO4t4 2 (SO4t4_2)
   2 Sodium [extracellular space] + Sulfate [extracellular space] => 2 Sodium [cytosol] + Sulfate [cytosol]
   Genes: WP_041164999.1

45. Spermidine transport out via proton antiport (SPMDt3)
   Spermidine [cytosol] + H+ [extracellular space] => H+ [cytosol] + Spermidine [extracellular space]
   Genes: WP_012884263.1

46. Succinate transport via proton symport (2 H) (SUCCt2_2)
   2 H+ [extracellular space] + Succinate [extracellular space] => 2 H+ [cytosol] + Succinate [cytosol]
   Genes: WP_012886650.1

47. Succinate transport via proton symport (SUCCt2r)
   H+ [extracellular space] + Succinate [extracellular space] <=> H+ [cytosol] + Succinate [cytosol]
   Genes: WP_012886668.1

48. Succintate transport via proton symport (3 H) (SUCCt2_3)
   3 H+ [extracellular space] + Succinate [extracellular space] => 3 H+ [cytosol] + Succinate [cytosol]
   Genes: WP_019844855.1

49. Urea transport via facilitate diffusion (UREAt)
   Urea [extracellular space] <=> Urea [cytosol]
   Genes: WP_012886542.1

50. Uridine transport in via proton symport (URIt2)
   H+ [extracellular space] + Uridine [extracellular space] => H+ [cytosol] + Uridine [cytosol]
   Genes: WP_012885645.1

Genes: WP_012883548.1, WP_012883549.1, WP_012884646.1, WP_012884647.1, WP_012884648.1, WP_012886712.1, WP_012886317.1, WP_012885931.1, WP_012886668.1, WP_012884178.1, WP_012885167.1, WP_012886650.1, WP_019844855.1, WP_012885645.1, WP_012884439.1, WP_012884951.1, WP_012886542.1, WP_012882952.1, WP_012885212.1, WP_012886519.1, WP_012885023.1, WP_012883310.1, WP_012883419.1, WP_012884446.1, WP_012883770.1, WP_012883925.1, WP_012886686.1, WP_012883005.1, WP_012884031.1, WP_012886129.1, WP_012886508.1, WP_041164999.1, WP_012884263.1